Glycogen biosynthesis in Dicrurus megarhynchus

Class: Glycan biosynthesis. Proteins placed by automatic annotation (unreviewed entries).

Member: glycogen(starch) synthase (EC 2.4.1.11). Genes: Gys2 (DICMEG_R03614, A0A7K9ZND7)
  [(1->4)-alpha-D-glucosyl](n) + UDP-alpha-D-glucose = [(1->4)-alpha-D-glucosyl](n+1) + UDP + H(+) [RHEA:18549]
Member: UTP--glucose-1-phosphate uridylyltransferase (EC 2.7.7.9). Genes: Ugp2 (DICMEG_R11329, A0A7K9ZY13)
  alpha-D-glucose 1-phosphate + UTP + H(+) = UDP-alpha-D-glucose + diphosphate [RHEA:19889]
